# Carbohydrate metabolism > sucrose metabolism > degradation > invertase activities > acid beta-fructofuranosidase (CWIN)

Organism: Spirodela polyrhiza
Source: MapMan bin assignment (PLAZA 5.0)

Genes assigned to this bin (1):
- Spipo9G0037600

Identifier: 3.1.4.1.1
Parent bin: Carbohydrate metabolism > sucrose metabolism > degradation > invertase activities
